Organism: Pragia fontium 24613, genome GCF_001026985.1 (Gammaproteobacteria); 12 of 12 orthologous groups of one pathway present.

- ModA, ABC-type molybdate transport system, periplasmic component (COG0725): QQ39_RS07510 (WP_047780688.1, 258 aa), QQ39_RS10580 (WP_053007607.1, 316 aa)
- ModB, ABC-type molybdate transport system, permease component (COG4149): QQ39_RS07515 (WP_071845449.1, 229 aa)
- ModC, ABC-type molybdate transport system, ATPase component (COG4148): QQ39_RS07520 (WP_047780689.1, 355 aa)
- MoaA, GTP 3',8-cyclase MoaA (COG2896; EC 4.1.99.22): QQ39_RS07580 (WP_071845451.1, 327 aa)
- MoaC, Molybdenum cofactor biosynthesis enzyme MoaC (COG0315; EC 4.6.1.17): QQ39_RS07590 (WP_047780701.1, 159 aa)
- MoaE, Molybdopterin synthase catalytic subunit MoaE (COG0314; EC 2.8.1.12): QQ39_RS07600 (WP_047780703.1, 153 aa)
- MoaD, Molybdopterin synthase sulfur carrier subunit MoaD (COG1977; EC 2.8.1.12): QQ39_RS07595 (WP_047780702.1, 81 aa)
- MobA, Molybdopterin-guanine dinucleotide biosynthesis protein A (COG0746; EC 2.7.7.77): QQ39_RS17475 (WP_047782344.1, 191 aa)
- MobB, Molybdopterin-guanine dinucleotide biosynthesis adapter protein (COG1763): QQ39_RS17480 (WP_047782345.1, 171 aa)
- ThiF, Molybdopterin biosynthesis adenylyltransferase (COG0476; EC 2.7.7.80): QQ39_RS07780 (WP_047780733.1, 252 aa), QQ39_RS15890 (WP_047782083.1, 253 aa)
- MoeA, Molybdopterin Mo-transferase (COG0303; EC 2.10.1.1): QQ39_RS07785 (WP_047780734.1, 413 aa)
- MoaB, Molybdopterin adenylyltransferase MoaB/MogA (COG0521; EC 2.7.7.75): QQ39_RS03960 (WP_047780074.1, 195 aa), QQ39_RS07585 (WP_047780700.1, 171 aa)

Pathway or system: Molybdopterin biosynthesis.
